Organism: Pan troglodytes

Receptors in cell-cell communication lists:
ADIPOR1: listed by ConnectomeDB2025; inferred from the human pair; PMID 12802337
ADIPOR2: listed by ConnectomeDB2025; inferred from the human pair; PMID 12802337
CDH13: listed by ConnectomeDB2025; inferred from the human pair; PMID 15210937
LAIR1: listed by ConnectomeDB2025; inferred from the human pair; PMID 34403808

Ligand: ADIPOQ